Arginine and proline metabolism in Chromohalobacter japonicus CJ
Subsystem of EMBL GEMs Chromohalobacter japonicus CJ, a genome-scale metabolic model of Chromohalobacter japonicus CJ. It holds 36 reactions and 39 genes.
The model file names no subsystems; reactions are grouped by the subsystem or pathway that their identifiers have in BiGG, VMH, KEGG or MetaCyc, so a group may be only a fragment of its pathway.

reaction | equation | compartment | EC | gene rule | PMID
ACODA: Acetylornithine deacetylase | N2-Acetyl-L-ornithine + H2O -> Acetate + Ornithine | cytosol | 3.5.1.16 | WP_040244873.1 | -
OCBT: Ornithine carbamoyltransferase | Carbamoyl phosphate + Ornithine <-> L-Citrulline + H+ + Phosphate | cytosol | 2.1.3.3 | WP_040241653.1 | -
ARGSS: Argininosuccinate synthase | L-Aspartate + ATP + L-Citrulline -> AMP + N(omega)-(L-Arginino)succinate + H+ + Diphosphate | cytosol | 6.3.4.5 | WP_040241646.1 | -
ARGSL: Argininosuccinate lyase | N(omega)-(L-Arginino)succinate <-> L-Arginine + Fumarate | cytosol | 4.3.2.1 | WP_040239996.1 | -
ARGDC: Arginine decarboxylase | L-Arginine + H+ -> Agmatine + CO2 | cytosol | 4.1.1.19 | WP_040239528.1 | -
ARUH: L Arginine pyruvate transaminase | L-Arginine + Pyruvate <-> L-Alanine + 2-Oxoarginine | cytosol | 2.6.1.84 | WP_040239518.1 | -
OARGDC: Oxoarginine decarboxylase | H+ + 2-Oxoarginine -> CO2 + 4-Guanidinobutanal | cytosol | 4.1.1.75 | WP_040239521.1 | -
GDBTALDH: 4 Guanidinobutanoate | H2O + Nicotinamide adenine dinucleotide + 4-Guanidinobutanal -> 2 H+ + Nicotinamide adenine dinucleotide - reduced + 4 Guanidinobutanoate | cytosol | 1.2.1.54 | WP_040244103.1 | -
GUDBUTNAH: 4-Guanidinobutanoate amidinohydrolase | H2O + 4 Guanidinobutanoate -> 4-Aminobutanoate + Urea | cytosol | 3.5.3.7 | WP_040242925.1 | -
ABTA: 4-aminobutyrate transaminase | 4-Aminobutanoate + 2-Oxoglutarate -> L-Glutamate + Succinic semialdehyde | cytosol | 2.6.1.19 | WP_040243973.1 | -
ACGS: N-acetylglutamate synthase | Acetyl-CoA + L-Glutamate -> N-Acetyl-L-glutamate + Coenzyme A + H+ | cytosol | 2.3.1.1 | WP_040239743.1 or WP_040241750.1 | -
ACGK: Acetylglutamate kinase | N-Acetyl-L-glutamate + ATP -> N-Acetyl-L-glutamyl 5-phosphate + ADP | cytosol | 2.7.2.8 | WP_040243087.1 | -
AGPR: N-acetyl-g-glutamyl-phosphate reductase | N-Acetyl-L-glutamate 5-semialdehyde + Nicotinamide adenine dinucleotide phosphate + Phosphate <-> N-Acetyl-L-glutamyl 5-phosphate + H+ + Nicotinamide adenine dinucleotide phosphate - reduced | cytosol | 1.2.1.38 | WP_040243255.1 | -
ACOTA: Acetylornithine transaminase | N2-Acetyl-L-ornithine + 2-Oxoglutarate <-> N-Acetyl-L-glutamate 5-semialdehyde + L-Glutamate | cytosol | 2.6.1.11 | WP_040240622.1 or WP_040242892.1 | -
NACODA: N-acetylornithine deacetylase | N-Acetyl-L-glutamate 5-semialdehyde + H2O -> Acetate + L-Glutamate 5-semialdehyde | cytosol | - | WP_040244873.1 | -
GLU5K: Glutamate 5-kinase | ATP + L-Glutamate -> ADP + L-Glutamate 5-phosphate | cytosol | 2.7.2.11 | WP_040239259.1 | -
G5SD: Glutamate-5-semialdehyde dehydrogenase | L-Glutamate 5-phosphate + H+ + Nicotinamide adenine dinucleotide phosphate - reduced -> L-Glutamate 5-semialdehyde + Nicotinamide adenine dinucleotide phosphate + Phosphate | cytosol | 1.2.1.41 | WP_098060083.1 | -
SSALx: Succinate-semialdehyde dehydrogenase (NAD) | H2O + Nicotinamide adenine dinucleotide + Succinic semialdehyde -> 2 H+ + Nicotinamide adenine dinucleotide - reduced + Succinate | cytosol | 1.2.1.24 | WP_040240846.1 or WP_040241896.1 or WP_082021235.1 | -
SSALy: Succinate-semialdehyde dehydrogenase (NADP) | H2O + Nicotinamide adenine dinucleotide phosphate + Succinic semialdehyde -> 2 H+ + Nicotinamide adenine dinucleotide phosphate - reduced + Succinate | cytosol | 1.2.1.79 | WP_040240846.1 or WP_040241896.1 | -
AST: Arginine succinyltransferase | L-Arginine + Succinyl-CoA -> Coenzyme A + H+ + N2-Succinyl-L-arginine | cytosol | 2.3.1.109 | WP_040242889.1 or WP_040242891.1 | -
SADH: Succinylarginine dihydrolase | 2 H+ + 2 H2O + N2-Succinyl-L-arginine -> CO2 + 2 Ammonium + N2-Succinyl-L-ornithine | cytosol | 3.5.3.23 | WP_040242886.1 or WP_040242892.1 | -
SOTA: Succinylornithine transaminase | 2-Oxoglutarate + N2-Succinyl-L-ornithine -> L-Glutamate + N2-Succinyl-L-glutamate 5-semialdehyde | cytosol | 2.6.1.81 | WP_040242892.1 | -
SGSAD: Succinylglutamic semialdehyde dehydrogenase | H2O + Nicotinamide adenine dinucleotide + N2-Succinyl-L-glutamate 5-semialdehyde -> 2 H+ + Nicotinamide adenine dinucleotide - reduced + N2-Succinyl-L-glutamate | cytosol | 1.2.1.71 | WP_040242888.1 | -
SGDS: Succinylglutamate desuccinylase | H2O + N2-Succinyl-L-glutamate -> L-Glutamate + Succinate | cytosol | 3.5.1.96 | WP_040242854.1 | -
ORNCD: Ornithine cyclodeaminase | Ornithine -> Ammonium + L-Proline | cytosol | 4.3.1.12 | WP_040242710.1 | -
PROD2: Proline dehydrogenase | Flavin adenine dinucleotide oxidized + L-Proline -> 1-Pyrroline-5-carboxylate + Flavin adenine dinucleotide reduced + H+ | cytosol | 1.5.99.8 | WP_040244024.1 or WP_040244167.1 | -
P5CD: 1-pyrroline-5-carboxylate dehydrogenase | 1-Pyrroline-5-carboxylate + 2 H2O + Nicotinamide adenine dinucleotide -> L-Glutamate + H+ + Nicotinamide adenine dinucleotide - reduced | cytosol | 1.5.1.12 | WP_040244024.1 or WP_040244167.1 | -
P5CR: Pyrroline-5-carboxylate reductase | 1-Pyrroline-5-carboxylate + 2 H+ + Nicotinamide adenine dinucleotide phosphate - reduced -> Nicotinamide adenine dinucleotide phosphate + L-Proline | cytosol | 1.5.1.2 | WP_040239869.1 | -
ADMDC: Adenosylmethionine decarboxylase | S-Adenosyl-L-methionine + H+ -> S-Adenosylmethioninamine + CO2 | cytosol | 4.1.1.50 | WP_040244482.1 | -
SPMS: Spermidine synthase | S-Adenosylmethioninamine + Putrescine -> 5-Methylthioadenosine + H+ + Spermidine | cytosol | 2.5.1.16 | WP_040240589.1 | -
MTAN: Methylthioadenosine nucleosidase | 5-Methylthioadenosine + H2O -> 5-Methylthio-D-ribose + Adenine | cytosol | 3.2.2.9 | WP_040241510.1 | -
AMPTASEPG: Aminopeptidase (pro-gly) | H2O + L-Prolinylglycine -> Glycine + L-Proline | cytosol | - | WP_040242389.1 or WP_040243004.1 or WP_040243051.1 | -
ARGDCpp: Arginine decarboxylase | L-Arginine + H+ -> Agmatine + CO2 | periplasm | 4.1.1.19 | WP_040239528.1 | -
CBPS: Carbamoyl-phosphate synthase (glutamine-hydrolysing) | 2 ATP + L-Glutamine + H2O + Bicarbonate -> 2 ADP + Carbamoyl phosphate + L-Glutamate + 2 H+ + Phosphate | cytosol | 6.3.5.5 | WP_040239940.1 or WP_040239942.1 or (WP_040239940.1 and WP_040239942.1) | -
PTRCTA: Putrescine Transaminase | 2-Oxoglutarate + Putrescine -> 4-Aminobutanal + L-Glutamate | cytosol | 2.6.1.82 | - | -
ABUTD: Aminobutyraldehyde dehydrogenase | 4-Aminobutanal + H2O + Nicotinamide adenine dinucleotide -> 4-Aminobutanoate + 2 H+ + Nicotinamide adenine dinucleotide - reduced | cytosol | 1.2.1.3 | WP_040240836.1 | -